Lipid IV(A) biosynthesis in Flavobacterium bomense

Class: Glycolipid biosynthesis. Proteins placed by automatic annotation (unreviewed entries).

Sub-pathway: lipid IV(A) from (3R)-3-hydroxytetradecanoyl-[acyl-carrier-protein] and UDP-N-acetyl-alpha-D-glucosamine
Step 2 of 6: UDP-3-O-acyl-N-acetylglucosamine deacetylase (EC 3.5.1.108); 3-hydroxyacyl-[acyl-carrier-protein] dehydratase (EC 4.2.1.59). Genes: lpxC (EKL98_03320, A0A3S0Q9Y0)
  a UDP-3-O-[(3R)-3-hydroxyacyl]-N-acetyl-alpha-D-glucosamine + H2O = a UDP-3-O-[(3R)-3-hydroxyacyl]-alpha-D-glucosamine + acetate [RHEA:67816]
  a (3R)-hydroxyacyl-[ACP] = a (2E)-enoyl-[ACP] + H2O [RHEA:13097]
Step 6 of 6: tetraacyldisaccharide 4'-kinase (EC 2.7.1.130). Genes: lpxK (EKL98_10590, A0A3S0PVX9)
  a lipid A disaccharide + ATP = a lipid IVA + ADP + H(+) [RHEA:67840]
